AGORA2 Streptococcus australis ATCC 700641: Pyrimidine synthesis
Organism: Streptococcus australis ATCC 700641
22 reactions and 14 genes.

- 2 ATP + L-glutamine + Water + Bicarbonate → 2 ADP + Carbamoyl phosphate + L-glutamate + 2 proton + hydrogenphosphate in the cytosol. Carbamoyl-Phosphate Synthase (Glutamine-Hydrolysing) (EC 6.3.5.5), encoded by 888833.3.661_4.peg or 888833.3.662_1.peg.
- L-aspartate + Carbamoyl phosphate → N-Carbamoyl-L-aspartate + proton + hydrogenphosphate in the cytosol. aspartate carbamoyltransferase (EC 2.1.3.2), encoded by 888833.3.660_5.peg.
- (S)-dihydroorotate + Water ⇌ N-Carbamoyl-L-aspartate + proton in the cytosol. Dihydroorotase (EC 3.5.2.3), encoded by 888833.3.823_6.peg.
- (S)-dihydroorotate + Fumarate → Orotate + Succinate in the cytosol. Fumarate dependent DHORD (EC 1.3.98.1), encoded by 888833.3.1915_9.peg.
- Orotate + 5-Phospho-alpha-D-ribose 1-diphosphate → Orotidine 5-phosphate + Diphosphate in the cytosol. Orotidine-5-phosphate pyrophosphate phosphoribosyltransferase (EC 2.4.2.10), encoded by 888833.3.828_13.peg.
- proton + Orotidine 5-phosphate → Carbon dioxide + UMP in the cytosol. Orotidine-5-Phosphate Decarboxylase (EC 4.1.1.23), encoded by 888833.3.829_14.peg.
- GTP + Thymidine → dTMP + GDP + proton in the cytosol. thymidine kinase GTPThymidine (EC 2.7.1.21), no gene assigned.
- ATP + Uridine → ADP + proton + UMP in the cytosol. Uridine Kinase (ATP:Uridine) (EC 2.7.1.213, 2.7.1.48), encoded by g.3629.peg.1503.
- Cytidine + dCTP → CMP + dCDP + proton in the cytosol. cytidine kinase (dCTP:Cytidine) (EC 2.7.1.48), encoded by g.3629.peg.1503.
- Cytidine + dUTP → CMP + dUDP + proton in the cytosol. cytidine kinase (dUTP:Cytidine) (EC 2.7.1.48), encoded by g.3629.peg.1503.
- Cytidine + dATP → CMP + dADP + proton in the cytosol. cytidine kinase (dATP:Cytidine) (EC 2.7.1.48), encoded by g.3629.peg.1503.
- Cytidine + dGTP → CMP + dGDP + proton in the cytosol. cytidine kinase (dGTP:Cytidine) (EC 2.7.1.48), encoded by g.3629.peg.1503.
- Cytidine + dTTP → CMP + dTDP + proton in the cytosol. cytidine kinase (dTTP:Cytidine) (EC 2.7.1.48), encoded by g.3629.peg.1503.
- GTP + Uridine → GDP + proton + UMP in the cytosol. uridine kinase (GTP:Uridine) (EC 2.7.1.48), encoded by g.3629.peg.1503.
- ITP(3-) + Uridine → proton + IDP(3-) + UMP in the cytosol. uridine kinase (ITP:Uridine) (EC 2.7.1.48), encoded by g.3629.peg.1503.
- Uridine + UTP → proton + UDP + UMP in the cytosol. uridine kinase (UTP:Uridine) (EC 2.7.1.48), encoded by g.3629.peg.1503.
- dCTP + Uridine → dCDP + proton + UMP in the cytosol. uridine kinase (dCTP:Uridine) (EC 2.7.1.48), encoded by g.3629.peg.1503.
- dUTP + Uridine → dUDP + proton + UMP in the cytosol. uridine kinase (dUTP:Uridine) (EC 2.7.1.48), encoded by g.3629.peg.1503.
- dATP + Uridine → dADP + proton + UMP in the cytosol. uridine kinase (dATP:Uridine) (EC 2.7.1.48), encoded by g.3629.peg.1503.
- dGTP + Uridine → dGDP + proton + UMP in the cytosol. uridine kinase (dGTP:Uridine) (EC 2.7.1.48), encoded by g.3629.peg.1503.
- dTTP + Uridine → dTDP + proton + UMP in the cytosol. uridine kinase (dTTP:Uridine) (EC 2.7.1.48), encoded by g.3629.peg.1503.
- alpha-D-Ribose 5-phosphate + uracil ⇌ Water + Pseudouridine 5-phosphate in the cytosol. yUMP synthetase (EC 4.2.1.70), encoded by (g.3629.peg.1493 and g.3629.peg.1414) or (unknown gene and g.3629.peg.181 and unknown gene and g.3629.peg.1750 and (g.3629.peg.115 or g.3629.peg.816) and unknown gene).

Genes: 888833.3.660_5.peg, 888833.3.661_4.peg, 888833.3.662_1.peg, 888833.3.1915_9.peg, 888833.3.823_6.peg, 888833.3.829_14.peg, 888833.3.828_13.peg, g.3629.peg.1503, g.3629.peg.1493, g.3629.peg.1414, g.3629.peg.181, g.3629.peg.1750, g.3629.peg.115, g.3629.peg.816